L-valine biosynthesis in Segatella copri DSM 18205

Class: Amino-acid biosynthesis. Proteins placed by automatic annotation (unreviewed entries).

Sub-pathway: L-valine from pyruvate
Step 1 of 4: acetolactate synthase (EC 2.2.1.6). Genes: ilvB (PREVCOP_04664, D1PBT4), ilvN (PREVCOP_04665, D1PBT5)
  2 pyruvate + H(+) = (2S)-2-acetolactate + CO2 [RHEA:25249]
Step 3 of 4: dihydroxy-acid dehydratase (EC 4.2.1.9). Genes: ilvD (PREVCOP_04663, D1PBT3)
  (2R,3R)-2,3-dihydroxy-3-methylpentanoate = (S)-3-methyl-2-oxopentanoate + H2O [RHEA:27694]
  (2R)-2,3-dihydroxy-3-methylbutanoate = 3-methyl-2-oxobutanoate + H2O [RHEA:24809]
Step 4 of 4: branched-chain-amino-acid transaminase (EC 2.6.1.42). Genes: ilvE (PREVCOP_06492, D1PGX6)
  L-isoleucine + 2-oxoglutarate = (S)-3-methyl-2-oxopentanoate + L-glutamate [RHEA:24801]
  L-leucine + 2-oxoglutarate = 4-methyl-2-oxopentanoate + L-glutamate [RHEA:18321]
  L-valine + 2-oxoglutarate = 3-methyl-2-oxobutanoate + L-glutamate [RHEA:24813]

Not placed at a step:
Other members. Genes: ilvC (PREVCOP_04667, D1PBT7)
